CTP biosynthesis via de novo pathway in Neisseria chenwenguii

Class: Pyrimidine metabolism. Proteins placed by automatic annotation (unreviewed entries).

Sub-pathway: UDP from UMP (UMPK route)
Step 1 of 1: UMP kinase (EC 2.7.4.22). Genes: pyrH (BG910_06855, A0A220S1Y6)
  UMP + ATP = UDP + ADP [RHEA:24400]

Sub-pathway: CTP from UDP
Step 2 of 2: CTP synthase (glutamine hydrolyzing) (EC 6.3.4.2). Genes: pyrG (BG910_10295, A0A220S3S4)
  UTP + L-glutamine + ATP + H2O = CTP + L-glutamate + ADP + phosphate + 2 H(+) [RHEA:26426]
  L-glutamine + H2O = L-glutamate + NH4(+) [RHEA:15889]
  UTP + NH4(+) + ATP = CTP + ADP + phosphate + 2 H(+) [RHEA:16597]
